Purine and Pyrimidine Biosynthesis in Mycobacterium litorale F4
Subsystem of EMBL GEMs Mycobacterium litorale F4, a genome-scale metabolic model of Mycobacterium litorale F4. It holds 19 reactions and 23 genes.
The model file names no subsystems; reactions are grouped by the subsystem or pathway that their identifiers have in BiGG, VMH, KEGG or MetaCyc, so a group may be only a fragment of its pathway.

- L-Aspartate + GTP + IMP -> N6-(1,2-Dicarboxyethyl)-AMP + GDP + 2 H+ + Phosphate in the cytosol. Adenylosuccinate synthase (EC 6.3.4.4), encoded by WP_078017704.1.
- N6-(1,2-Dicarboxyethyl)-AMP <-> AMP + Fumarate in the cytosol. Adenylsuccinate lyase (EC 4.3.2.2), encoded by WP_078020964.1.
- (S)-2-[5-Amino-1-(5-phospho-D-ribosyl)imidazole-4-carboxamido]succinate <-> 5-Amino-1-(5-Phospho-D-ribosyl)imidazole-4-carboxamide + Fumarate in the cytosol. Adenylosuccinate lyase (EC 4.3.2.2), encoded by WP_078020964.1.
- 10-Formyltetrahydrofolate + 5-Amino-1-(5-Phospho-D-ribosyl)imidazole-4-carboxamide <-> 5-Formamido-1-(5-phospho-D-ribosyl)imidazole-4-carboxamide + 5,6,7,8-Tetrahydrofolate in the cytosol. Phosphoribosylaminoimidazolecarboxamide formyltransferase (EC 2.1.2.3), encoded by WP_078020754.1.
- H2O + IMP <-> 5-Formamido-1-(5-phospho-D-ribosyl)imidazole-4-carboxamide in the cytosol. IMP cyclohydrolase (EC 3.5.4.10), encoded by WP_078020754.1.
- 10-Formyltetrahydrofolate + N1-(5-Phospho-D-ribosyl)glycinamide <-> N2-Formyl-N1-(5-phospho-D-ribosyl)glycinamide + H+ + 5,6,7,8-Tetrahydrofolate in the cytosol. Phosphoribosylglycinamide formyltransferase (EC 2.1.2.2), encoded by WP_078020755.1 or WP_078021751.1.
- L-Aspartate + Carbamoyl phosphate -> N-Carbamoyl-L-aspartate + H+ + Phosphate in the cytosol. Aspartate carbamoyltransferase (EC 2.1.3.2), encoded by WP_078022069.1.
- (S)-Dihydroorotate + H2O <-> N-Carbamoyl-L-aspartate + H+ in the cytosol. Dihydroorotase (EC 3.5.2.3), encoded by WP_078018079.1 or WP_078019703.1.
- ATP + L-Glutamine + H2O + UTP -> ADP + CTP + L-Glutamate + 2 H+ + Phosphate in the cytosol. CTP synthase (glutamine) (EC 6.3.4.2), encoded by WP_078019453.1.
- (S)-Dihydroorotate + Ubiquinone-8 -> Orotate + Ubiquinol-8 in the cytosol. Dihydoorotic acid dehydrogenase (quinone8), encoded by WP_078018970.1.
- Orotidine 5'-phosphate + Diphosphate <-> Orotate + 5-Phospho-alpha-D-ribose 1-diphosphate in the cytosol. Orotate phosphoribosyltransferase (EC 2.4.2.10), encoded by WP_078017666.1.
- L-Glutamine + H2O + 5-Phospho-alpha-D-ribose 1-diphosphate -> L-Glutamate + Diphosphate + 5-Phospho-beta-D-ribosylamine in the cytosol. Glutamine phosphoribosyldiphosphate amidotransferase (EC 2.4.2.14), encoded by WP_078019577.1 or WP_078022276.1.
- ATP + Glycine + 5-Phospho-beta-D-ribosylamine <-> ADP + N1-(5-Phospho-D-ribosyl)glycinamide + H+ + Phosphate in the cytosol. Phosphoribosylglycinamide synthase (EC 6.3.4.13), encoded by WP_078020966.1.
- (S)-Dihydroorotate + Menaquinone 8 -> Menaquinol 8 + Orotate in the cytosol. Dihydroorotic acid (menaquinone-8), encoded by WP_078018970.1.
- H2O + IMP + Nicotinamide adenine dinucleotide -> H+ + Nicotinamide adenine dinucleotide - reduced + Xanthosine 5'-phosphate in the cytosol. IMP dehydrogenase (EC 1.1.1.205), encoded by WP_078018069.1 or WP_078021909.1 or (WP_078019333.1 and WP_078020586.1 and WP_078022218.1).
- ATP + L-Glutamine + H2O + Xanthosine 5'-phosphate -> AMP + L-Glutamate + GMP + 2 H+ + Diphosphate in the cytosol. GMP synthase (EC 6.3.5.2), encoded by WP_078020583.1.
- H+ + Orotidine 5'-phosphate -> CO2 + UMP in the cytosol. Orotidine-5'-phosphate decarboxylase (EC 4.1.1.23), encoded by WP_078019699.1.
- ATP + 2-(Formamido)-N1-(5-phospho-D-ribosyl)acetamidine -> ADP + 5-amino-1-(5-phospho-D-ribosyl)imidazole + 2 H+ + Phosphate in the cytosol. Phosphoribosylaminoimidazole synthase (EC 6.3.3.1), encoded by WP_078020941.1.
- 5-amino-1-(5-phospho-D-ribosyl)imidazole-4-carboxylate + L-Aspartate + ATP -> (S)-2-[5-Amino-1-(5-phospho-D-ribosyl)imidazole-4-carboxamido]succinate + ADP + H+ + Phosphate in the cytosol. Phosphoribosylaminoimidazolesuccinocarboxamide synthase (EC 6.3.2.6), encoded by WP_078020960.1.

Genes: WP_078020964.1, WP_078017704.1, WP_078020754.1, WP_078022069.1, WP_078019453.1, WP_078018970.1, WP_078018079.1, WP_078019703.1, WP_078020755.1, WP_078021751.1, WP_078019577.1, WP_078022276.1, WP_078020583.1, WP_078018069.1, WP_078021909.1, WP_078019333.1, WP_078020586.1, WP_078022218.1, WP_078019699.1, WP_078017666.1, WP_078020966.1, WP_078020941.1, WP_078020960.1